# Photosynthesis > photophosphorylation > photosystem II > PS-II complex > reaction center complex > cytochrome b559 heterodimer > component beta/PsbF

Organism: Cucumis sativus
Source: MapMan bin assignment (MapMan store resource 536)

Genes assigned to this bin (1):
- yp_247615.1

Identifier: 1.1.1.2.1.5.2
Parent bin: Photosynthesis > photophosphorylation > photosystem II > PS-II complex > reaction center complex > cytochrome b559 heterodimer
